Regulon: maker-scaffold07459-snap-gene-0.9 targets (part 2 of 2)
Species: Castanea mollissima
Database: PlantRegMap

Genes with the motif in their promoter, continued:
snap_masked-scaffold00579-abinit-gene-0.20, g5776, g39503, maker-scaffold14623-augustus-gene-0.3, maker-scaffold04678-snap-gene-0.13, g78149, maker-scaffold01377-augustus-gene-0.29, augustus_masked-scaffold22872-abinit-gene-0.0, maker-scaffold08810-snap-gene-0.10, g27948, g49597, g21384, g38341, maker-scaffold05176-augustus-gene-0.6, g67345, g13660, augustus_masked-scaffold14308-abinit-gene-0.0, g73659, g69576, maker-scaffold00839-augustus-gene-0.52, g38979, g62697, g31957, g62255, g47270,
g51402, maker-scaffold06160-augustus-gene-0.16, maker-scaffold01751-snap-gene-0.22, augustus_masked-scaffold01926-abinit-gene-0.1, g49376, snap_masked-scaffold11981-abinit-gene-0.3, g31634, g50199, g43501, g41457, snap_masked-scaffold09329-abinit-gene-0.6, g16265, maker-scaffold00247-augustus-gene-0.31, maker-scaffold21689-augustus-gene-0.0, g64320, g59367, g5175, g13188, g16640, g47494, maker-scaffold02592-snap-gene-0.20, g25482, g27489, maker-scaffold08893-augustus-gene-0.7, snap_masked-scaffold05134-abinit-gene-0.12,
g24263, g21479, g72604, g74462, g44713, g26696, g499, maker-scaffold01154-augustus-gene-0.37, g37284, g52150, g68083, g5076, g59108, maker-scaffold23634-augustus-gene-0.1, g31682, g13382, g32670, g17929, maker-scaffold00370-augustus-gene-1.15, g24508, g8344, g36113, g34848, maker-scaffold06765-augustus-gene-0.11, g26824,
g38093, g20862, g45797, g19525, g4043, g62669, g31248, g47982, maker-scaffold08472-augustus-gene-0.13, g25423, g66137, g26847, g11179, g8805, maker-scaffold01903-augustus-gene-0.21, augustus_masked-scaffold15292-abinit-gene-0.0, g33317, augustus_masked-scaffold16702-abinit-gene-0.1, maker-scaffold01677-augustus-gene-0.31, g24054, snap_masked-scaffold38714-abinit-gene-0.1, maker-scaffold13555-augustus-gene-0.6, maker-scaffold23849-snap-gene-0.3, g44781, g75378,
g34730, snap_masked-scaffold02745-abinit-gene-0.21, g21817, g54020, g2996, g43041, g43098, g63951, g56372, g7089, maker-scaffold01509-augustus-gene-0.23, g52233, g7781, g17312, g43399, g9187, g2524, g34495, g709, g59809, maker-scaffold01670-augustus-gene-0.27, g30014, g22480, g20743, g34049,
g22263, maker-scaffold17352-augustus-gene-0.7, g7400, augustus_masked-scaffold00197-abinit-gene-0.8, maker-scaffold16311-snap-gene-0.4, g27794, snap_masked-scaffold05318-abinit-gene-0.11, maker-scaffold02199-snap-gene-0.31, g13736, g41028, maker-scaffold34357-augustus-gene-0.2, g64835, g61886, g17935, g34260, g34504, g48685, g14024, maker-scaffold00248-snap-gene-0.32, g14579, g56134, g26149, g1452, g7124, g17676,
maker-scaffold10729-snap-gene-0.12, g55436, g22633, g35087, g50247, g37780, g77145, g1597, g18901, g49835, g32105, g21723, g53698, maker-scaffold08908-snap-gene-0.12, g66160, maker-scaffold00918-augustus-gene-0.38, snap_masked-scaffold00386-abinit-gene-0.14, maker-scaffold10267-snap-gene-0.4, maker-scaffold19921-augustus-gene-0.4, g40820, g15819, g71637, maker-scaffold02301-augustus-gene-0.34, g15262, g60089,
g9735, g17938, g73237, g44878, g35499, g58366, g26271, g59850, g19026, maker-scaffold00356-augustus-gene-1.10, g9742, g4752, g24717, augustus_masked-scaffold01037-abinit-gene-0.3, g59397, g34186, g39148, snap_masked-scaffold02730-abinit-gene-0.17, augustus_masked-scaffold08524-abinit-gene-0.0, g6993, g28206, g35004, g74769, g6975, maker-scaffold10257-snap-gene-0.7,
maker-scaffold00890-augustus-gene-0.34, augustus_masked-scaffold18534-abinit-gene-0.0, maker-scaffold03102-snap-gene-0.20, g19253, snap_masked-scaffold22176-abinit-gene-0.3, maker-scaffold15610-augustus-gene-0.4, g2659, g13565, g13135, augustus_masked-scaffold06003-abinit-gene-0.8, g55896, maker-scaffold24815-snap-gene-0.5, g43691, maker-scaffold02337-snap-gene-0.18, g8796, g4736, maker-scaffold16400-augustus-gene-0.2, augustus_masked-scaffold24424-abinit-gene-0.0, g71484, augustus_masked-scaffold07375-abinit-gene-0.2, g79590, g59726, g55256, maker-scaffold11346-snap-gene-0.7, g26587,
g48250, g13441, g26336, g25152, g28546, maker-scaffold02150-augustus-gene-0.24, g1130, g32555, g42414, maker-scaffold00024-augustus-gene-1.52, g8444, g79865, g56145, g33565, g50201, g30829, augustus_masked-scaffold01774-abinit-gene-0.4, g51059, g38992, g12628, g17977, g43557, g64302, g24008, g24243,
g32294, g58866, g1590, maker-scaffold06599-snap-gene-0.18, maker-scaffold03706-snap-gene-0.20, maker-scaffold01235-augustus-gene-0.24, g38891, g18021, maker-scaffold00037-augustus-gene-1.53, g1858, maker-scaffold06082-snap-gene-0.17, g57007, snap_masked-scaffold01488-abinit-gene-0.29, g2445, g49767, g36784, g55330, g8279, augustus_masked-scaffold03127-abinit-gene-0.6, g8468, augustus_masked-scaffold00075-abinit-gene-1.2, maker-scaffold02182-snap-gene-0.23, g5386, augustus_masked-scaffold00472-abinit-gene-1.3, g11615,
g29995, g39764, g24125, snap_masked-scaffold02317-abinit-gene-0.16, g32033, maker-scaffold02742-snap-gene-0.20, maker-scaffold21961-augustus-gene-0.3, snap_masked-scaffold22414-abinit-gene-0.1, g74780, g16374, g42698, g4141, g33502, g41429, g5059, g26679, g69495, g55413, g31476, g43915, maker-scaffold07673-augustus-gene-0.9, g57864, augustus_masked-scaffold05755-abinit-gene-0.4, g53526, g36305,
g29531, augustus_masked-scaffold00505-abinit-gene-0.0, maker-scaffold04312-snap-gene-0.20, g64823, maker-scaffold02723-augustus-gene-0.15, g60569, g11600, g6744, g57006, g3520, g60769, g28316, g1378, maker-scaffold03096-augustus-gene-0.16, maker-scaffold06051-augustus-gene-0.14, g53066, g78378, g27989, g40622, g17734, g54961, g44020, g67041, g63234, snap_masked-scaffold32406-abinit-gene-0.2,
g60848, g72873, maker-scaffold06676-augustus-gene-0.9, g71683, g9517, g76019, maker-scaffold00471-snap-gene-0.24, g49899, snap_masked-scaffold18057-abinit-gene-0.4, g58502, g56351, g26810, g23238, g43665, g63688, maker-scaffold04049-snap-gene-0.26, g29329, g1391, g7495, g49309, g8601, g33047, g12915, g42120, g50186,
g63673, g28455, g16072, maker-scaffold01040-augustus-gene-0.24, g1119, snap_masked-scaffold12676-abinit-gene-0.9, g70242, g4758, g13977, g26082, g64952, g77052, augustus_masked-scaffold13276-abinit-gene-0.0, g52089, augustus_masked-scaffold01193-abinit-gene-0.8, g59808, g37933, g27746, g4174, snap_masked-scaffold14012-abinit-gene-0.2, maker-scaffold01442-augustus-gene-0.24, maker-scaffold02911-augustus-gene-0.16, maker-scaffold04563-snap-gene-0.12, g38344, snap_masked-scaffold24079-abinit-gene-0.3,
g54549, g17363, g56570, g65408, maker-scaffold00293-augustus-gene-0.34, g45109, maker-scaffold28107-snap-gene-0.3, g55444, g36845, g63282, g36542, g75608, g45719, g38295, g17584, augustus_masked-scaffold02421-abinit-gene-0.5, augustus_masked-scaffold06534-abinit-gene-0.8, maker-scaffold24980-augustus-gene-0.5, g45810, g22589, g45570, augustus_masked-scaffold05190-abinit-gene-0.0, g40679, g29545, g45129,
g20448, g66526, g6543, g51551, maker-scaffold06384-snap-gene-0.18, maker-scaffold08638-snap-gene-0.12, maker-scaffold06274-augustus-gene-0.11, g32181, g1075, maker-scaffold02560-augustus-gene-0.19, g27284, g61477, g73623, g11035, g20450, maker-scaffold02076-augustus-gene-0.24, g5398, maker-scaffold00344-augustus-gene-1.10, g10437, g57538, g6202, snap_masked-scaffold00658-abinit-gene-0.28, maker-scaffold02231-augustus-gene-0.23, g76223, g50029,
g23750, g55135, g55637, g9734, g51178, g28055, g50667, augustus_masked-scaffold01338-abinit-gene-0.13, snap_masked-scaffold01925-abinit-gene-0.12, g24791, g4071, g11830, g64040, g2314, g64379, g80326, g62822, g13268, g63715, g22539, augustus_masked-scaffold01678-abinit-gene-0.8, maker-scaffold03752-augustus-gene-0.19, g78047, maker-scaffold01244-augustus-gene-0.40, g48578,
maker-scaffold16367-snap-gene-0.5, g45223, g62768, g50000, g56229, g46324, maker-scaffold03450-snap-gene-0.22, augustus_masked-scaffold10567-abinit-gene-0.1, g5498, g16016, g21451, g49066, snap_masked-scaffold02060-abinit-gene-0.13, g23559, maker-scaffold07178-augustus-gene-0.13, g27500, maker-scaffold24042-snap-gene-0.3, maker-scaffold16891-augustus-gene-0.2, maker-scaffold05054-snap-gene-0.17, g69293, maker-scaffold00662-snap-gene-0.37, g42201, g14389, g60974, g51737,
g39594, g58124, g66724, g25071, augustus_masked-scaffold09784-abinit-gene-0.0, g20500, snap_masked-scaffold07651-abinit-gene-0.8, augustus_masked-scaffold06224-abinit-gene-0.1, g50625, snap_masked-scaffold08391-abinit-gene-0.6, g53064, maker-scaffold07034-augustus-gene-0.21, g11597, g74666, g32979, maker-scaffold26686-augustus-gene-0.2, g50030, g17117, g71508, g59861, g20164, maker-scaffold00818-snap-gene-0.61, g11537, maker-scaffold02085-snap-gene-0.25, g69795,
maker-scaffold22668-snap-gene-0.0, snap_masked-scaffold08542-abinit-gene-0.3, g15047, g10527, g29314, g4624, maker-scaffold02289-snap-gene-0.37, maker-scaffold08077-snap-gene-0.9, g36258, g64539, g16812, g41749, maker-scaffold00016-augustus-gene-1.25, g62424, g72304, augustus_masked-scaffold01678-abinit-gene-0.1, augustus_masked-scaffold08504-abinit-gene-0.3, augustus_masked-scaffold05097-abinit-gene-0.0, g23197, g58833, g70172, maker-scaffold19094-snap-gene-0.7, g3120, g69969, g1261,
g9592, g57816, g39149, snap_masked-scaffold11840-abinit-gene-0.3, g11659, g11602, g44438, snap_masked-scaffold19133-abinit-gene-0.4, augustus_masked-scaffold30364-abinit-gene-0.0, maker-scaffold01256-augustus-gene-0.30, g47205, augustus_masked-scaffold24869-abinit-gene-0.0, g28736, augustus_masked-scaffold00805-abinit-gene-0.15, g12566, maker-scaffold00239-augustus-gene-0.37, augustus_masked-scaffold05655-abinit-gene-0.5, g61058, maker-scaffold14123-snap-gene-0.4, maker-scaffold05560-snap-gene-0.19, augustus_masked-scaffold09253-abinit-gene-0.3, g29203, maker-scaffold08908-augustus-gene-0.10, g6705, snap_masked-scaffold00942-abinit-gene-0.13,
g72445, maker-scaffold03048-augustus-gene-0.19, g26882, g72591, g55328, g78486, g73302, g27018, g50138, maker-scaffold00589-augustus-gene-0.58, g60731, snap_masked-scaffold03156-abinit-gene-0.26, maker-scaffold00765-snap-gene-0.26, g12960, augustus_masked-scaffold10050-abinit-gene-0.1, g60438, g31822, maker-scaffold02883-augustus-gene-0.24, maker-scaffold03034-augustus-gene-0.12, g34766, g73627, g44206, snap_masked-scaffold10631-abinit-gene-0.5, maker-scaffold01925-snap-gene-0.31, g30874,
g59810, maker-scaffold15629-snap-gene-0.6, g71667, g41602, g48563, maker-scaffold05923-snap-gene-0.19, g3902, g1834, g32988, maker-scaffold08194-snap-gene-0.16, augustus_masked-scaffold00694-abinit-gene-0.9, maker-scaffold04368-snap-gene-0.24, g66929, g1231, g34222, g13810, snap_masked-scaffold04841-abinit-gene-0.13, g35061, maker-scaffold21695-snap-gene-0.3, g61811, g53915, maker-scaffold03361-snap-gene-0.18, augustus_masked-scaffold05705-abinit-gene-0.3, g29706, g43849,
snap_masked-scaffold00839-abinit-gene-0.32, augustus_masked-scaffold02662-abinit-gene-0.1, maker-scaffold00494-augustus-gene-0.37, maker-scaffold05712-augustus-gene-0.10, g59965, g56976, maker-scaffold00305-augustus-gene-0.38, g47412, g47289, maker-scaffold01849-augustus-gene-0.30, g26883, g78996, augustus_masked-scaffold05436-abinit-gene-0.4, g57761, snap_masked-scaffold05157-abinit-gene-0.17, maker-scaffold01197-snap-gene-0.46, augustus_masked-scaffold07730-abinit-gene-0.1, g16330, maker-scaffold00747-snap-gene-0.53, g10118, g44137, g14385, maker-scaffold03281-augustus-gene-0.22, g32234, g11300,
augustus_masked-scaffold06184-abinit-gene-0.1, g22436, g1140, snap_masked-scaffold01542-abinit-gene-0.35, maker-scaffold06178-augustus-gene-0.9, g76600, g3976, g51410, maker-scaffold07038-snap-gene-0.16, g15086, g50573, g56107, g18631, g15263, augustus_masked-scaffold03549-abinit-gene-0.1, maker-scaffold01549-snap-gene-0.36, g30497, maker-scaffold00775-snap-gene-0.39, g69427, g22297, g23878, g39620, g7565, g1193, g64319,
g51107, g41676, g73101, snap_masked-scaffold02422-abinit-gene-0.18, maker-scaffold06256-snap-gene-0.15, g16741, g20685, g16299, g38978, g47463, g48376, g42781, g27631, maker-scaffold02134-snap-gene-0.23, snap_masked-scaffold07236-abinit-gene-0.5, maker-scaffold30292-snap-gene-0.3, g34346, maker-scaffold06261-augustus-gene-0.11, maker-scaffold17315-augustus-gene-0.5, g26737, g3208, g53647, g51801, g75269, g70469,
g68921, maker-scaffold10003-augustus-gene-0.13, g67832, g21298, g24246, g26809, g9448, g17844, g46343, g2315, g34109, g8419, g24548, g38717, augustus_masked-scaffold05801-abinit-gene-0.3, g20863, g5949, g74798, augustus_masked-scaffold00445-abinit-gene-0.18, maker-scaffold00011-augustus-gene-1.33, g36512, g36868, g53078, augustus_masked-scaffold00466-abinit-gene-0.9, g24298,
g20650, maker-scaffold09109-snap-gene-0.16, g63289, g42626, augustus_masked-scaffold13058-abinit-gene-0.0, g76884, g43249, g54705, g55434, maker-scaffold00742-augustus-gene-0.50, maker-scaffold01773-augustus-gene-0.25, g20139, g31138, g62610, maker-scaffold10673-augustus-gene-0.9, maker-scaffold04045-snap-gene-0.28, g45700, g54874, maker-scaffold08577-augustus-gene-0.12, maker-scaffold16957-augustus-gene-0.4, augustus_masked-scaffold00083-abinit-gene-1.5, snap_masked-scaffold00047-abinit-gene-0.19, g69904, maker-scaffold13664-snap-gene-0.12, maker-scaffold01149-augustus-gene-0.45,
maker-scaffold08489-snap-gene-0.5, maker-scaffold00049-snap-gene-1.51, g58858, g75022, g22913, maker-scaffold15960-snap-gene-0.12, maker-scaffold12765-augustus-gene-0.11
